Subunit: TSN
Organism: Homo sapiens

Predicted complexes listed under this subunit:
TSN, NEUROD4 [hu.MAP3]
KIF2A, TSN, TSNAX [hu.MAP2]
TSN, TSNAX, NEUROD4 [hu.MAP3]
KIF2A, TSN, CEP128, TSNAX [hu.MAP]
MOSPD3, TSN, RNASE10, NEUROD4 [hu.MAP3]
KIF2A, MTCL2, TSN, CEP128, TSNAX [hu.MAP2]